# Vesicle trafficking > post-Golgi trafficking > vesicle tethering > HOPS/CORVET tethering complexes > component VPS33

Organism: Musa acuminata
Source: MapMan bin assignment (PLAZA 5.0)

Genes assigned to this bin (1):
- Ma08_g15150

Identifier: 22.3.4.9.4
Parent bin: Vesicle trafficking > post-Golgi trafficking > vesicle tethering > HOPS/CORVET tethering complexes
